EMBL GEMs Erythrobacter longus DSM 6997: Transport
Organism: Erythrobacter longus DSM 6997
57 reactions and 24 genes.
The model file names no subsystems; reactions are grouped by the subsystem or pathway that their identifiers have in BiGG, VMH, KEGG or MetaCyc, so a group may be only a fragment of its pathway.

1. 2 Phosphoglycolate transport inout via proton symport
   H+ [extracellular space] + 2-Phosphoglycolate [extracellular space] ⇌ 2-Phosphoglycolate [cytosol] + H+ [cytosol]

2. Acetoin transport via ABC system
   ATP [cytosol] + H2O [cytosol] + R Acetoin [extracellular space] → ADP [cytosol] + H+ [cytosol] + Phosphate [cytosol] + R Acetoin [cytosol]

3. Adenosine transport in via proton symport
   Adenosine [extracellular space] + H+ [extracellular space] → Adenosine [cytosol] + H+ [cytosol]
   Genes: WP_034961081.1

4. L-arabinose transport via proton symport
   L-Arabinose [extracellular space] + H+ [extracellular space] ⇌ L-Arabinose [cytosol] + H+ [cytosol]
   Genes: WP_051699193.1

5. Beta Alanine transport in via proton symport
   Beta-Alanine [extracellular space] + H+ [extracellular space] → Beta-Alanine [cytosol] + H+ [cytosol]

6. Oligo-cellulose (6) transport via ABC system
   ATP [cytosol] + H2O [cytosol] + Cellulose (n=6 repeating units) [extracellular space] → ADP [cytosol] + H+ [cytosol] + Phosphate [cytosol] + Cellulose (n=6 repeating units) [cytosol]

7. COAt
   Coenzyme A [extracellular space] ⇌ Coenzyme A [cytosol]

8. Cytidine transport in via proton symport
   Cytidine [extracellular space] + H+ [extracellular space] → Cytidine [cytosol] + H+ [cytosol]
   Genes: WP_034961081.1

9. Diacetyl transport out via proton antiport
   H+ [extracellular space] + Diacetyl [cytosol] → H+ [cytosol] + Diacetyl [extracellular space]

10. D-alanine transport via proton symport
   D-Alanine [extracellular space] + H+ [extracellular space] ⇌ D-Alanine [cytosol] + H+ [cytosol]
   Genes: WP_034961052.1

11. Dodecanoate transport via proton symport
   Dodecanoate (n-C12:0) [periplasm] + H+ [periplasm] → Dodecanoate (n-C12:0) [cytosol] + H+ [cytosol]
   Genes: WP_081853438.1

12. Dextrin transport in via proton symport
   H+ [extracellular space] + Dextrin [extracellular space] → H+ [cytosol] + Dextrin [cytosol]

13. D-serine transport via proton symport
   H+ [extracellular space] + D-Serine [extracellular space] ⇌ H+ [cytosol] + D-Serine [cytosol]
   Genes: WP_034961052.1

14. 1-deoxy-d-xyluose transport
   1-deoxy-D-xylulose [extracellular space] ⇌ 1-deoxy-D-xylulose [periplasm]

15. Folate transport via proton simport
   H+ [extracellular space] + Folate [extracellular space] ⇌ H+ [cytosol] + Folate [cytosol]

16. D-fructose transport via PEP:Pyr PTS
   Phosphoenolpyruvate [cytosol] + D-Fructose [extracellular space] → D-Fructose 1-phosphate [cytosol] + Pyruvate [cytosol]
   Genes: WP_034960587.1

17. D-fructose transport in via proton symport (periplasm)
   D-Fructose [periplasm] + H+ [periplasm] → D-Fructose [cytosol] + H+ [cytosol]
   Genes: WP_034960424.1

18. Fumarate reversible transport via symport
   Fumarate [extracellular space] + H+ [extracellular space] ⇌ Fumarate [cytosol] + H+ [cytosol]
   Genes: WP_034962119.1

19. D-galacturonate transport via proton symport, reversible
   D-Galacturonate [extracellular space] + H+ [extracellular space] ⇌ D-Galacturonate [cytosol] + H+ [cytosol]
   Genes: WP_034959487.1 or WP_034960746.1

20. D-glucose transport via ABC system, EC 3.6.3.17
   ATP [cytosol] + H2O [cytosol] + D-Glucose [extracellular space] → ADP [cytosol] + D-Glucose [cytosol] + H+ [cytosol] + Phosphate [cytosol]
   Genes: WP_034959528.1 and WP_034959529.1 and WP_051699054.1

21. D-glucuronate transport via proton symport, reversible
   D-Glucuronate [extracellular space] + H+ [extracellular space] ⇌ D-Glucuronate [cytosol] + H+ [cytosol]
   Genes: WP_034959487.1 or WP_034960746.1

22. Glucan transport via ATP transporter
   ATP [cytosol] + H2O [cytosol] + Beta-1,3/1,4-glucan (Barley, n=6, Glc beta1->3,4 Glc) [extracellular space] → ADP [cytosol] + H+ [cytosol] + Phosphate [cytosol] + Beta-1,3/1,4-glucan (Barley, n=6, Glc beta1->3,4 Glc) [cytosol]

23. Glucan transport via ATP transporter
   ATP [cytosol] + H2O [cytosol] + Beta-1,3/1,4-glucan (Barley, n=4, Glc beta1->3,4 Glc) [extracellular space] → ADP [cytosol] + H+ [cytosol] + Phosphate [cytosol] + Beta-1,3/1,4-glucan (Barley, n=4, Glc beta1->3,4 Glc) [cytosol]

24. L glutamate transport via proton symport  reversible
   L-Glutamate [extracellular space] + H+ [extracellular space] ⇌ L-Glutamate [cytosol] + H+ [cytosol]
   Genes: WP_034962119.1

25. Na+/glutamate symport
   L-Glutamate [extracellular space] + Sodium [extracellular space] → L-Glutamate [cytosol] + Sodium [cytosol]
   Genes: WP_034962119.1

26. Glycine betaine transport via proton symport, reversible
   Glycine betaine [extracellular space] + H+ [extracellular space] ⇌ Glycine betaine [cytosol] + H+ [cytosol]
   Genes: WP_081853288.1

27. Hexadecanoate transport via proton symport
   H+ [periplasm] + Hexadecanoate (n-C16:0) [periplasm] → H+ [cytosol] + Hexadecanoate (n-C16:0) [cytosol]
   Genes: WP_034957531.1

28. Ydroxyphenylacetate transport in via proton symporter
   H+ [extracellular space] + 4-Hydroxyphenylacetate [extracellular space] ⇌ H+ [cytosol] + 4-Hydroxyphenylacetate [cytosol]
   Genes: WP_034959487.1

29. Potassium transport via uniport (facilitated diffusion)
   Potassium [extracellular space] → Potassium [cytosol]
   Genes: WP_051699354.1

30. Laminoribiose transport via ABC-transporter
   ATP [cytosol] + H2O [cytosol] + Laminaribiose [extracellular space] → ADP [cytosol] + H+ [cytosol] + Phosphate [cytosol] + Laminaribiose [cytosol]

31. L malate reversible transport via proton symport
   H+ [extracellular space] + L-Malate [extracellular space] ⇌ H+ [cytosol] + L-Malate [cytosol]
   Genes: WP_034962119.1

32. Maltose transport via ABC system, EC 3.6.3.19
   ATP [cytosol] + H2O [cytosol] + Maltose [extracellular space] → ADP [cytosol] + H+ [cytosol] + Maltose [cytosol] + Phosphate [cytosol]
   Genes: WP_034959528.1 and WP_034959529.1 and WP_051699054.1

33. MALTHPabc
   ATP [cytosol] + H2O [cytosol] + Maltoheptaose [extracellular space] → ADP [cytosol] + H+ [cytosol] + Maltoheptaose [cytosol] + Phosphate [cytosol]
   Genes: WP_034959528.1 and WP_034959529.1 and WP_051699054.1

34. Magnesium transport in/out via permease (no H+)
   Magnesium [extracellular space] → Magnesium [cytosol]
   Genes: WP_034958255.1

35. Sodium proton antiporter (H:NA is 2)
   Sodium [cytosol] + 2 H+ [extracellular space] → 2 H+ [cytosol] + Sodium [extracellular space]
   Genes: WP_051699270.1

36. Ammonia ireversible transport (periplasm)
   H+ [periplasm] + Ammonium [periplasm] → H+ [cytosol] + Ammonium [cytosol]
   Genes: WP_034962384.1

37. Nickel transport via ABC system, EC 3.6.3.24
   ATP [cytosol] + H2O [cytosol] + Nickel [extracellular space] → ADP [cytosol] + H+ [cytosol] + Nickel [cytosol] + Phosphate [cytosol]

38. O-antigen unit (O5) translocase
   H+ [periplasm] + Undecaprenyl diphosphate galactose-rhamnose-mannose-abequose-acetyl [cytosol] → H+ [cytosol] + Undecaprenyl diphosphate galactose-rhamnose-mannose-abequose-acetyl [periplasm]

39. O-antigen unit (O5) translocase
   Undecaprenyl diphosphate galactose-rhamnose-mannose-abequose-acetyl [periplasm] → Undecaprenyl diphosphate galactose-rhamnose-mannose-abequose-acetyl [extracellular space]

40. Octadecanoate transport via proton symport
   H+ [periplasm] + Octadecanoate (n-C18:0) [periplasm] → H+ [cytosol] + Octadecanoate (n-C18:0) [cytosol]
   Genes: WP_051699314.1

41. Octadecenoate transport via proton symport
   H+ [periplasm] + Octadecenoate (n-C18:1) [periplasm] → H+ [cytosol] + Octadecenoate (n-C18:1) [cytosol]
   Genes: WP_051699314.1

42. Phosphate transport via ABC system, EC 3.6.3.27
   ATP [cytosol] + H2O [cytosol] + Phosphate [extracellular space] → ADP [cytosol] + H+ [cytosol] + 2 Phosphate [cytosol]
   Genes: WP_034957574.1

43. Raffinose transport in via proton symport
   H+ [extracellular space] + Raffinose [extracellular space] → H+ [cytosol] + Raffinose [cytosol]

44. D-ribose transport via ABC system, EC 3.6.3.17
   ATP [cytosol] + H2O [cytosol] + D-Ribose [extracellular space] → ADP [cytosol] + H+ [cytosol] + Phosphate [cytosol] + D-Ribose [cytosol]
   Genes: WP_034959528.1 and WP_034959529.1 and WP_051699054.1

45. Sulfate transport in via proton symport
   H+ [extracellular space] + Sulfate [extracellular space] → H+ [cytosol] + Sulfate [cytosol]
   Genes: WP_034958190.1 or WP_034960957.1

46. Sulfur diffusion
   Sulfur [extracellular space] ⇌ Sulfur [cytosol]
   Genes: none (spontaneous)

47. Thymidine transport in via proton symport
   H+ [extracellular space] + Thymidine [extracellular space] → H+ [cytosol] + Thymidine [cytosol]
   Genes: WP_034961081.1

48. Thymine transport inout via proton symport
   H+ [extracellular space] + Thymine [extracellular space] ⇌ H+ [cytosol] + Thymine [cytosol]

49. Trehalose  transport via ABC system
   ATP [cytosol] + H2O [cytosol] + Trehalose [extracellular space] → ADP [cytosol] + H+ [cytosol] + Phosphate [cytosol] + Trehalose [cytosol]
   Genes: WP_034959528.1 and WP_034959529.1 and WP_051699054.1

50. Tetradecanoate transport via proton symport
   H+ [periplasm] + Tetradecanoate (n-C14:0) [periplasm] → H+ [cytosol] + Tetradecanoate (n-C14:0) [cytosol]
   Genes: WP_081853438.1

51. Xylotriose ABC transport
   ATP [cytosol] + H2O [cytosol] + Xylotriose [extracellular space] → ADP [cytosol] + H+ [cytosol] + Phosphate [cytosol] + Xylotriose [cytosol]

52. D-xylose transport via ABC system
   ATP [cytosol] + H2O [cytosol] + D-Xylose [extracellular space] → ADP [cytosol] + H+ [cytosol] + Phosphate [cytosol] + D-Xylose [cytosol]
   Genes: WP_034959528.1 and WP_034959529.1 and WP_051699054.1

53. Oligo-xylan ABC transport
   ATP [cytosol] + H2O [cytosol] + Xylan (4 backbone units, 1 glcur side chain) [extracellular space] → ADP [cytosol] + H+ [cytosol] + Phosphate [cytosol] + Xylan (4 backbone units, 1 glcur side chain) [cytosol]

54. Xylobiose ABC transport
   ATP [cytosol] + H2O [cytosol] + Xylobiose [extracellular space] → ADP [cytosol] + H+ [cytosol] + Phosphate [cytosol] + Xylobiose [cytosol]

55. D-xylose transport in via proton symport
   H+ [extracellular space] + D-Xylose [extracellular space] → H+ [cytosol] + D-Xylose [cytosol]
   Genes: WP_051699190.1

56. Copper transport via ABC system, EC 3.6.3.4
   ATP [cytosol] + H2O [cytosol] + Cu2+ [extracellular space] → ADP [cytosol] + Cu2+ [cytosol] + H+ [cytosol] + Phosphate [cytosol]
   Genes: WP_034960982.1

57. Copper export via ATPase, EC 3.6.3.4
   ATP [cytosol] + Cu2+ [cytosol] + H2O [cytosol] → ADP [cytosol] + H+ [cytosol] + Phosphate [cytosol] + Cu2+ [extracellular space]
   Genes: WP_034960982.1